Organism: Takifugu rubripes. Proteins placed by automatic annotation (unreviewed entries).

Member: carnitine O-palmitoyltransferase (EC 2.3.1.21). Genes: cpt1b (H2TX86), LOC101062601 (H2U487), cpt1a2b (H2UEH7), cpt1ab (A0A674MFD0)
  (R)-carnitine + hexadecanoyl-CoA = O-hexadecanoyl-(R)-carnitine + CoA [RHEA:12661]
Member: carnitine O-palmitoyltransferase (EC 2.3.1.21); carnitine O-octanoyltransferase (EC 2.3.1.137). Genes: LOC101076236 (H2V041)
  (R)-carnitine + hexadecanoyl-CoA = O-hexadecanoyl-(R)-carnitine + CoA [RHEA:12661]
  octanoyl-CoA + (R)-carnitine = O-octanoyl-(R)-carnitine + CoA [RHEA:17177]
  4,8-dimethylnonanoyl-CoA + (R)-carnitine = O-4,8-dimethylnonanoyl-(R)-carnitine + CoA [RHEA:44860]
  decanoyl-CoA + (R)-carnitine = O-decanoyl-(R)-carnitine + CoA [RHEA:44828]
  (R)-carnitine + octadecanoyl-CoA = O-octadecanoyl-(R)-carnitine + CoA [RHEA:44840]
  dodecanoyl-CoA + (R)-carnitine = O-dodecanoyl-R-carnitine + CoA [RHEA:40279]
  (R)-carnitine + (9Z)-octadecenoyl-CoA = O-(9Z)-octadecenoyl-(R)-carnitine + CoA [RHEA:44856]
  (5Z)-tetradecenoyl-CoA + (R)-carnitine = O-(5Z)-tetradecenoyl-(R)-carnitine + CoA [RHEA:44852]
  eicosanoyl-CoA + (R)-carnitine = O-eicosanoyl-(R)-carnitine + CoA [RHEA:44844]
  tetradecanoyl-CoA + (R)-carnitine = O-tetradecanoyl-(R)-carnitine + CoA [RHEA:44832]
  (9Z)-tetradecenoyl-CoA + (R)-carnitine = O-(9Z)-tetradecenoyl-(R)-carnitine + CoA [RHEA:44848]
Member: enoyl-CoA hydratase (EC 4.2.1.17); long-chain-3-hydroxyacyl-CoA dehydrogenase (EC 1.1.1.211). Genes: hadhab (H2TST0)
  a (3S)-3-hydroxyacyl-CoA = a (2E)-enoyl-CoA + H2O [RHEA:16105]
  a 4-saturated-(3S)-3-hydroxyacyl-CoA = a (3E)-enoyl-CoA + H2O [RHEA:20724]
  (3S)-hydroxyhexadecanoyl-CoA + NAD(+) = 3-oxohexadecanoyl-CoA + NADH + H(+) [RHEA:31159]
  (3S)-hydroxydecanoyl-CoA + NAD(+) = 3-oxodecanoyl-CoA + NADH + H(+) [RHEA:31187]
  (3S)-hydroxyoctanoyl-CoA + NAD(+) = 3-oxooctanoyl-CoA + NADH + H(+) [RHEA:31195]
  (3S)-hydroxyhexadecanoyl-CoA = (2E)-hexadecenoyl-CoA + H2O [RHEA:31163]
  (3S)-hydroxyoctanoyl-CoA = (2E)-octenoyl-CoA + H2O [RHEA:31199]
  (3S)-3-hydroxydodecanoyl-CoA + NAD(+) = 3-oxododecanoyl-CoA + NADH + H(+) [RHEA:31179]
  (3S)-hydroxytetradecanoyl-CoA + NAD(+) = 3-oxotetradecanoyl-CoA + NADH + H(+) [RHEA:31167]
  (3S)-3-hydroxydodecanoyl-CoA = (2E)-dodecenoyl-CoA + H2O [RHEA:31075]
  a long-chain (3S)-3-hydroxy fatty acyl-CoA + NAD(+) = a long-chain 3-oxo-fatty acyl-CoA + NADH + H(+) [RHEA:52656]
  1'-[1,2-di-(9Z,12Z-octadecadienoyl)-sn-glycero-3-phospho]-3'-[1-(9Z,12Z-octadecadienoyl)-sn-glycero-3-phospho]-glycerol + (9Z)-octadecenoyl-CoA = 1'-[1,2-di-(9Z,12Z-octadecadienoyl)-sn-glycero-3-phospho]-3'-[1-(9Z,12Z-octadecadienoyl)-2-(9Z-octadecenoyl)-sn-glycero-3-phospho]-glycerol + CoA [RHEA:43676]
  1'-[1,2-di-(9Z,12Z-octadecadienoyl)-sn-glycero-3-phospho]-3'-[1-(9Z,12Z-octadecadienoyl)-sn-glycero-3-phospho]-glycerol + (9Z,12Z)-octadecadienoyl-CoA = 1',3'-bis-[1,2-di-(9Z,12Z-octadecadienoyl)-sn-glycero-3-phospho]-glycerol + CoA [RHEA:43672]
  1'-[1,2-di-(9Z,12Z-octadecadienoyl)-sn-glycero-3-phospho]-3'-[1-(9Z,12Z-octadecadienoyl)-sn-glycero-3-phospho]-glycerol + hexadecanoyl-CoA = 1'-[1,2-di-(9Z,12Z-octadecadienoyl)-sn-glycero-3-phospho]-3'-[1-(9Z,12Z-octadecadienoyl)-2-hexadecanoyl-sn-glycero-3-phospho]-glycerol + CoA [RHEA:43680]
Member: carnitine O-octanoyltransferase (EC 2.3.1.137). Genes: crot (H2SW70)
  octanoyl-CoA + (R)-carnitine = O-octanoyl-(R)-carnitine + CoA [RHEA:17177]
  4,8-dimethylnonanoyl-CoA + (R)-carnitine = O-4,8-dimethylnonanoyl-(R)-carnitine + CoA [RHEA:44860]
Member: 3-hydroxyacyl-CoA dehydrogenase (EC 1.1.1.35); enoyl-CoA hydratase (EC 4.2.1.17); Delta(3)-Delta(2)-enoyl-CoA isomerase (EC 5.3.3.8). Genes: ehhadh (A0A3B5K103)
  a (3S)-3-hydroxyacyl-CoA + NAD(+) = a 3-oxoacyl-CoA + NADH + H(+) [RHEA:22432]
  a 4-saturated-(3S)-3-hydroxyacyl-CoA = a (3E)-enoyl-CoA + H2O [RHEA:20724]
  a (3E)-enoyl-CoA = a 4-saturated (2E)-enoyl-CoA [RHEA:45228]
  a (3Z)-enoyl-CoA = a 4-saturated (2E)-enoyl-CoA [RHEA:45900]
  (3S)-hydroxyhexadecanoyl-CoA + NAD(+) = 3-oxohexadecanoyl-CoA + NADH + H(+) [RHEA:31159]
  (3S)-hydroxyhexanoyl-CoA = (2E)-hexenoyl-CoA + H2O [RHEA:30547]
  (3S)-hydroxydecanoyl-CoA = (2E)-decenoyl-CoA + H2O [RHEA:31191]
  (3S)-hydroxydecanoyl-CoA + NAD(+) = 3-oxodecanoyl-CoA + NADH + H(+) [RHEA:31187]
  (3E)-decenoyl-CoA = (2E)-decenoyl-CoA [RHEA:45752]
  (3E)-hexenoyl-CoA = (2E)-hexenoyl-CoA [RHEA:45736]
  (3S)-hydroxyhexadecanoyl-CoA = (2E)-hexadecenoyl-CoA + H2O [RHEA:31163]
  (3Z)-hexenoyl-CoA = (2E)-hexenoyl-CoA [RHEA:45748]
  (3E,5Z)-octadienoyl-CoA = (2E,5Z)-octadienoyl-CoA [RHEA:49932]
  (3E,5Z)-tetradecadienoyl-CoA = (2E,5Z)-tetradecadienoyl-CoA [RHEA:47464]
  (2S,3S)-3-hydroxy-2-methylbutanoyl-CoA = (2E)-2-methylbut-2-enoyl-CoA + H2O [RHEA:31119]
  (2E)-hexadecenedioyl-CoA + H2O = (3S)-hydroxyhexadecanedioyl-CoA [RHEA:40259]
  (3S)-hydroxyhexadecanedioyl-CoA + NAD(+) = 3-oxohexadecanedioyl-CoA + NADH + H(+) [RHEA:40267]
Member: 3-hydroxyacyl-CoA dehydrogenase (EC 1.1.1.35); enoyl-CoA hydratase (EC 4.2.1.17); Delta(3)-Delta(2)-enoyl-CoA isomerase (EC 5.3.3.8). Genes: ehhadh (H2TN79)
  a (3S)-3-hydroxyacyl-CoA + NAD(+) = a 3-oxoacyl-CoA + NADH + H(+) [RHEA:22432]
  a 4-saturated-(3S)-3-hydroxyacyl-CoA = a (3E)-enoyl-CoA + H2O [RHEA:20724]
  a (3E)-enoyl-CoA = a 4-saturated (2E)-enoyl-CoA [RHEA:45228]
  a (3Z)-enoyl-CoA = a 4-saturated (2E)-enoyl-CoA [RHEA:45900]
  (3S)-hydroxyhexadecanoyl-CoA + NAD(+) = 3-oxohexadecanoyl-CoA + NADH + H(+) [RHEA:31159]
  (3S)-hydroxyhexanoyl-CoA = (2E)-hexenoyl-CoA + H2O [RHEA:30547]
  (3S)-hydroxydecanoyl-CoA = (2E)-decenoyl-CoA + H2O [RHEA:31191]
  (3S)-hydroxydecanoyl-CoA + NAD(+) = 3-oxodecanoyl-CoA + NADH + H(+) [RHEA:31187]
  (3E)-decenoyl-CoA = (2E)-decenoyl-CoA [RHEA:45752]
  (3E)-hexenoyl-CoA = (2E)-hexenoyl-CoA [RHEA:45736]
  (3S)-hydroxyhexadecanoyl-CoA = (2E)-hexadecenoyl-CoA + H2O [RHEA:31163]
  (3E,5Z)-octadienoyl-CoA = (2E,5Z)-octadienoyl-CoA [RHEA:49932]
  (3Z)-hexenoyl-CoA = (2E)-hexenoyl-CoA [RHEA:45748]
  (3E,5Z)-tetradecadienoyl-CoA = (2E,5Z)-tetradecadienoyl-CoA [RHEA:47464]
  (2S,3S)-3-hydroxy-2-methylbutanoyl-CoA = (2E)-2-methylbut-2-enoyl-CoA + H2O [RHEA:31119]
  (3S)-hydroxyhexadecanedioyl-CoA + NAD(+) = 3-oxohexadecanedioyl-CoA + NADH + H(+) [RHEA:40267]
  (2E)-hexadecenedioyl-CoA + H2O = (3S)-hydroxyhexadecanedioyl-CoA [RHEA:40259]
Member. Genes: CPT2 (H2V092), ENSTRUG00000022245.2 (A0A674MUQ7)
  4,8-dimethylnonanoyl-CoA + (R)-carnitine = O-4,8-dimethylnonanoyl-(R)-carnitine + CoA [RHEA:44860]
Member. Genes: ech1 (H2SXE1)
  (3E,5Z,8Z,11Z,14Z)-eicosapentaenoyl-CoA = (2E,4E,8Z,11Z,14Z)-eicosapentaenoyl-CoA [RHEA:45224]
  (3E,5Z)-octadienoyl-CoA = (2E,4E)-octadienoyl-CoA [RHEA:45244]
Member. Genes: ech1 (A0A674N2Q0)
  (3E,5Z)-octadienoyl-CoA = (2E,4E)-octadienoyl-CoA [RHEA:45244]
  (3E,5Z,8Z,11Z,14Z)-eicosapentaenoyl-CoA = (2E,4E,8Z,11Z,14Z)-eicosapentaenoyl-CoA [RHEA:45224]
Other members. Genes: hsd17b4 (H2V179), LOC101062601 (A0A674MC66)

Pathway: fatty acid beta-oxidation (lipid metabolism) in Takifugu rubripes.
